# Vesicle trafficking > Golgi-ER retrograde trafficking > vesicle tethering > COG tethering complex > component COG2

Organism: Dioscorea dumetorum
Source: MapMan bin assignment (PLAZA 5.0)

Genes assigned to this bin (1):
- DDU469G0321

Identifier: 22.2.3.1.2
Parent bin: Vesicle trafficking > Golgi-ER retrograde trafficking > vesicle tethering > COG tethering complex
